A KEGG organism pathway
Organism: Mesorhizobium maamorense (Prokaryotes > Bacteria > Alphaproteobacteria > Mesorhizobium)
Genes are placed on KEGG's reference pathway by orthology. The organism may not use every step.
Only part of this genome's gene assignments is listed here.

Reactions
* Oxidized rubredoxin => Reduced rubredoxin. 2 Reduced rubredoxin + NAD+ + H+ <=> 2 Oxidized rubredoxin + NADH (R02000, EC 1.18.1.3). Catalysed by 3-phenylpropionate/trans-cinnamate dioxygenase ferredoxin reductase component: ACIU1A_31535.

Name of this pathway: Fatty acid degradation - Mesorhizobium maamorense
KEGG pathway meor00071
Class: Metabolism > Lipid metabolism
